Protoheme biosynthesis in Mangrovibacterium diazotrophicum

Class: Porphyrin-containing compound metabolism. Proteins placed by automatic annotation (unreviewed entries).

Sub-pathway: protoheme from protoporphyrin-IX
Step 1 of 1: protoporphyrin ferrochelatase (EC 4.98.1.1); coproporphyrin ferrochelatase (EC 4.99.1.9). Genes: hemH (BC643_4234, A0A419VWT3)
  heme b + 2 H(+) = protoporphyrin IX + Fe(2+) [RHEA:22584]
  Fe-coproporphyrin III + 2 H(+) = coproporphyrin III + Fe(2+) [RHEA:49572]

Not placed at a step:
Member: coproporphyrinogen III oxidase (coproporphyrin-forming) (EC 1.3.3.15). Genes: BC643_0543 (A0A419W430)
  coproporphyrinogen III + 3 O2 = coproporphyrin III + 3 H2O2 [RHEA:43436]
